Arginine biosynthesis - Microbacterium albipurpureum
KEGG pathway malp00220
Organism: Microbacterium albipurpureum (Prokaryotes > Bacteria > Actinomycetota > Microbacterium)
Projected from a reference pathway through KEGG orthologs, so not all of it need apply to this organism.
Class: Metabolism > Amino acid metabolism

[Ornithine-ammonia cycle (module M00978, complete in this genome)]
(1) Ammonia => L-Glutamine. ATP + L-Glutamate + Ammonia <=> ADP + Orthophosphate + L-Glutamine (R00253, EC 6.3.1.2). Catalysed by glutamine synthetase: QSU92_07855, glnA (QSU92_17265), glnA (QSU92_17300).
(2) L-Glutamine => Carbamoyl phosphate. 2 ATP + L-Glutamine + HCO3- + H2O <=> 2 ADP + Orthophosphate + L-Glutamate + Carbamoyl phosphate (R00575, EC 6.3.5.5). Catalysed by carbamoyl-phosphate synthase large subunit: carB (QSU92_16980); carbamoyl-phosphate synthase small subunit: carA (QSU92_16975).
(3) Carbamoyl phosphate => L-Citrulline. Carbamoyl phosphate + L-Ornithine <=> Orthophosphate + L-Citrulline (R01398, EC 2.1.3.3). Catalysed by ornithine carbamoyltransferase: argF (QSU92_15495).
(4) L-Citrulline => N-(L-Arginino)succinate. ATP + L-Citrulline + L-Aspartate <=> AMP + Diphosphate + N-(L-Arginino)succinate (R01954, EC 6.3.4.5). Catalysed by argininosuccinate synthase: argG (QSU92_09065).
(5) N-(L-Arginino)succinate => L-Arginine. N-(L-Arginino)succinate <=> Fumarate + L-Arginine (R01086, EC 4.3.2.1). Catalysed by argininosuccinate lyase: argH (QSU92_15505).
(6) L-Arginine => CO2 + Ammonia. L-Arginine + 2 H2O <=> L-Ornithine + CO2 + 2 Ammonia (R13308, EC 3.5.3.27). Catalysed by arginine dihydrolase: QSU92_05995.

[Ornithine biosynthesis, glutamate => ornithine (module M00028, complete in this genome)]
(1) L-Glutamate => N-Acetyl-L-glutamate. Acetyl-CoA + L-Glutamate <=> CoA + N-Acetyl-L-glutamate (R00259, EC 2.3.1.1). Catalysed by amino-acid N-acetyltransferase: QSU92_07885; glutamate N-acetyltransferase / amino-acid N-acetyltransferase: argJ (QSU92_15480).
(2) N-Acetyl-L-glutamate => N-Acetyl-L-glutamate 5-phosphate. ATP + N-Acetyl-L-glutamate <=> ADP + N-Acetyl-L-glutamate 5-phosphate (R02649, EC 2.7.2.8). Catalysed by acetylglutamate kinase: argB (QSU92_15485).
(3) N-Acetyl-L-glutamate 5-phosphate => N-Acetyl-L-glutamate 5-semialdehyde. N-Acetyl-L-glutamate 5-semialdehyde + Orthophosphate + NADP+ <=> N-Acetyl-L-glutamate 5-phosphate + NADPH + H+ (R03443, EC 1.2.1.38). Catalysed by N-acetyl-gamma-glutamyl-phosphate reductase: argC (QSU92_15475).
(4) N-Acetyl-L-glutamate 5-semialdehyde => N-Acetylornithine. N-Acetylornithine + 2-Oxoglutarate <=> N-Acetyl-L-glutamate 5-semialdehyde + L-Glutamate (R02283, EC 2.6.1.11). Catalysed by acetylornithine/N-succinyldiaminopimelate aminotransferase: QSU92_15490.
(5) N-Acetylornithine <=> L-Ornithine. N-Acetylornithine + L-Glutamate <=> L-Ornithine + N-Acetyl-L-glutamate (R02282, EC 2.3.1.35). Catalysed by glutamate N-acetyltransferase / amino-acid N-acetyltransferase: argJ.

[Further reactions]
* L-Arginine => L-Ornithine + Urea. L-Arginine + H2O <=> L-Ornithine + Urea (R00551, EC 3.5.3.1). Catalysed by arginase: QSU92_14690.
* L-Glutamine => Ammonia. L-Glutamine + H2O <=> L-Glutamate + Ammonia (R00256, EC 3.5.1.2, 6.3.5.5). Catalysed by glutaminase: glsA (QSU92_04630); carbamoyl-phosphate synthase large subunit: carB; carbamoyl-phosphate synthase small subunit: carA; phosphoribosylformylglycinamidine synthase subunit PurQ / glutaminase: purQ (QSU92_08465).
* 2-Oxoglutarate => L-Glutamate. L-Alanine + 2-Oxoglutarate <=> Pyruvate + L-Glutamate (R00258, EC 2.6.1.2). Catalysed by alanine-synthesizing transaminase: QSU92_14470.
* 2-Oxoglutarate => L-Glutamate. L-Aspartate + 2-Oxoglutarate <=> Oxaloacetate + L-Glutamate (R00355, EC 2.6.1.1). Catalysed by aspartate aminotransferase: QSU92_04005, QSU92_04150.

[Modules complete in this genome]
* Ornithine biosynthesis, glutamate => ornithine (M00028)
* Arginine biosynthesis, ornithine => arginine (M00844)
* Ornithine-ammonia cycle (M00978)
